Thiamine diphosphate biosynthesis in Candidatus Thermokryptus mobilis

Class: Cofactor biosynthesis. Proteins placed by automatic annotation (unreviewed entries).

Sub-pathway: thiamine phosphate from 4-amino-2-methyl-5-diphosphomethylpyrimidine and 4-methyl-5-(2-phosphoethyl)-thiazole
Step 1 of 1: thiamine phosphate synthase (EC 2.5.1.3). Genes: thiE (JGI1_00041, A0A0S4MPC7)
  2-[(2R,5Z)-2-carboxy-4-methylthiazol-5(2H)-ylidene]ethyl phosphate + 4-amino-2-methyl-5-(diphosphooxymethyl)pyrimidine + 2 H(+) = thiamine phosphate + CO2 + diphosphate [RHEA:47844]
  4-methyl-5-(2-phosphooxyethyl)-thiazole + 4-amino-2-methyl-5-(diphosphooxymethyl)pyrimidine + H(+) = thiamine phosphate + diphosphate [RHEA:22328]
  2-(2-carboxy-4-methylthiazol-5-yl)ethyl phosphate + 4-amino-2-methyl-5-(diphosphooxymethyl)pyrimidine + 2 H(+) = thiamine phosphate + CO2 + diphosphate [RHEA:47848]

Sub-pathway: thiamine diphosphate from thiamine phosphate
Step 1 of 1: thiamine-phosphate kinase (EC 2.7.4.16). Genes: thiL (JGI1_00492, A0A0S4MTX3)
  thiamine phosphate + ATP = thiamine diphosphate + ADP [RHEA:15913]

Not placed at a step:
Member: tRNA uracil 4-sulfurtransferase (EC 2.8.1.4). Genes: thiI (JGI1_00700, A0A0S4MWM5)
  [ThiI sulfur-carrier protein]-S-sulfanyl-L-cysteine + a uridine in tRNA + 2 reduced [2Fe-2S]-[ferredoxin] + ATP + H(+) = [ThiI sulfur-carrier protein]-L-cysteine + a 4-thiouridine in tRNA + 2 oxidized [2Fe-2S]-[ferredoxin] + AMP + diphosphate [RHEA:24176]
  [ThiS sulfur-carrier protein]-C-terminal Gly-Gly-AMP + S-sulfanyl-L-cysteinyl-[cysteine desulfurase] + AH2 = [ThiS sulfur-carrier protein]-C-terminal-Gly-aminoethanethioate + L-cysteinyl-[cysteine desulfurase] + A + AMP + 2 H(+) [RHEA:43340]
